Organism: Solidesulfovibrio magneticus RS-1. Proteins placed by automatic annotation (unreviewed entries).

Sub-pathway: heme O from protoheme
Step 1 of 1: heme o synthase (EC 2.5.1.141). Genes: cyoE (DMR_14910, C4XNK7)
  heme b + (2E,6E)-farnesyl diphosphate + H2O = Fe(II)-heme o + diphosphate [RHEA:28070]

Pathway: heme O biosynthesis (porphyrin-containing compound metabolism) in Solidesulfovibrio magneticus RS-1.
